Organism: Trifolium pratense
Source: MapMan bin assignment (PLAZA 5.0)

Genes assigned to this bin (2):
- TPR.G1705
- TPR.G23628

MapMan bin: Lipid metabolism > lipid trafficking > endoplasmic reticulum-plasma membrane lipid transfer > lipid transfer protein (ORP3a)
Identifier: 5.8.1.1
Parent bin: Lipid metabolism > lipid trafficking > endoplasmic reticulum-plasma membrane lipid transfer
